Pyridoxal 5'-phosphate salvage in Streptomyces diacarni

Class: Cofactor metabolism. Proteins placed by automatic annotation (unreviewed entries).

Sub-pathway: pyridoxal 5'-phosphate from pyridoxine 5'-phosphate
Step 1 of 1: pyridoxal 5'-phosphate synthase (EC 1.4.3.5). Genes: pdxH (DTL70_02985, A0A367FCQ5)
  pyridoxine 5'-phosphate + O2 = pyridoxal 5'-phosphate + H2O2 [RHEA:15149]
  pyridoxamine 5'-phosphate + O2 + H2O = pyridoxal 5'-phosphate + H2O2 + NH4(+) [RHEA:15817]
